# Predicted complex CHM-CHML-RAB17-RAB32 and others
Organism: Homo sapiens
Complex Portal accession: CPX-20224

Components:
1. CHM (Rab proteins geranylgeranyltransferase component A 1, UniProt P24386)
2. CHML (Rab proteins geranylgeranyltransferase component A 2, UniProt P26374)
3. RAB32 (Ras-related protein Rab-32, UniProt Q13637)
4. RAB17 (Ras-related protein Rab-17, UniProt Q9H0T7)
5. RAB9B (Ras-related protein Rab-9B, UniProt Q9NP90)

hu.MAP: huMAP3_01802.1
Evidence: machine learning method evidence used in automatic assertion (ECO:0008004)